A KEGG organism pathway
Organism: Bifidobacterium longum subsp. longum KACC 91563 (Prokaryotes > Bacteria > Actinomycetota > Bifidobacterium)
Derived from the reference map by orthology, which does not show that the pathway is active here.

Genes:
- pnp (BLNIAS_00223): polynucleotide phosphorylase/polyadenylase [K00962; EC 2.7.7.8]
- ruvC (BLNIAS_01379): Holliday junction resolvase [K01159; EC 3.1.21.10]
- BLNIAS_01187: hypothetical protein [K02314; EC 5.6.2.3]
- BLNIAS_02522: replicative DNA helicase [K02314; EC 5.6.2.3]
- dnaG (BLNIAS_02090): DNA primase [K02316; EC 2.7.7.101]
- polA (BLNIAS_01841): DNA polymerase I [K02335; EC 2.7.7.7]
- BLNIAS_00909: DNA polymerase III, alpha subunit [K02337; EC 2.7.7.7]
- dnaE (BLNIAS_00940): DNA polymerase III subunit alpha [K02337; EC 2.7.7.7]
- BLNIAS_02827: DNA polymerase III beta subunit [K02338; EC 2.7.7.7]
- holA (BLNIAS_01207): DNA polymerase III subunit delta [K02340; EC 2.7.7.7]
- BLNIAS_02588: DNA polymerase III subunit delta' [K02341; EC 2.7.7.7]
- BLNIAS_00825: exonuclease [K02342; EC 2.7.7.7]
- dnaX2 (BLNIAS_02612): dnax2 [K02343; EC 2.7.7.7]
- ssb2 (BLNIAS_02498): ssb2 [K03111]
- topB (BLNIAS_01233): topoisomerase III [K03169; EC 5.6.2.1]
- BLNIAS_01381: holliday junction DNA helicase RuvA [K03550]
- BLNIAS_01382: holliday junction DNA helicase RuvB [K03551; EC 5.6.2.4]
- BLNIAS_00865: DNA repair protein RecO [K03584]
- recN (BLNIAS_01923): DNA repair protein RecN (Recombination protein N) [K03631]
- recQ (BLNIAS_02106): ATP-dependent DNA helicase RecQ [K03654; EC 5.6.2.4]
- BLNIAS_00034: putative transcriptional regulator [K03655; EC 5.6.2.4]
- BLNIAS_01698: transcriptional regulator [K03655; EC 5.6.2.4]
- BLNIAS_02396: ATP-dependent DNA helicase [K03655; EC 5.6.2.4]
- BLNIAS_02782: putative transcriptional regulator [K03655; EC 5.6.2.4]
- BLNIAS_00854: DNA helicase [K03657; EC 5.6.2.4]
- BLNIAS_01683: ATP-dependent DNA helicase PcrA [K03657; EC 5.6.2.4]
- uvrD3 (BLNIAS_02177): superfamily I DNA and RNA helicase [K03657; EC 5.6.2.4]
- BLNIAS_00667: primosome assembly protein PriA [K04066; EC 5.6.2.4]

This pathway is Homologous recombination - Bifidobacterium longum subsp. longum KACC 91563.
KEGG pathway blk03440
Class: Genetic Information Processing > Replication and repair

Homologous recombination (HR) is essential for the accurate repair of DNA double-strand breaks (DSBs), potentially lethal lesions. HR takes place in the late S-G2 phase of the cell cycle and involves the generation of a single-stranded region of DNA, followed by strand invasion, formation of a Holliday junction, DNA synthesis using the intact strand as a template, branch migration and resolution. It is investigated that RecA/Rad51 family proteins play a central role. The breast cancer susceptibility protein Brca2 and the RecQ helicase BLM (Bloom syndrome mutated) are tumor suppressors that maintain genome integrity, at least in part, through HR.
